A KEGG organism pathway
Organism: Citricoccus muralis (Prokaryotes > Bacteria > Actinomycetota > Citricoccus)
Derived from the reference map by orthology, which does not show that the pathway is active here.

Reactions:
2-Oxo-3-hydroxy-4-phosphobutanoate <=> O-Phospho-4-hydroxy-L-threonine. O-Phospho-4-hydroxy-L-threonine + 2-Oxoglutarate <=> 2-Oxo-3-hydroxy-4-phosphobutanoate + L-Glutamate (R05085, EC 2.6.1.52). Catalysed by phosphoserine aminotransferase: serC (P8192_03920).
D-Ribose 5-phosphate + D-Glyceraldehyde 3-phosphate + L-Glutamine => Pyridoxal phosphate. D-Ribose 5-phosphate + D-Glyceraldehyde 3-phosphate + L-Glutamine <=> Pyridoxal phosphate + L-Glutamate + 3 H2O + Orthophosphate (R10089, EC 4.3.3.6). Catalysed by pyridoxal 5'-phosphate synthase pdxS subunit: pdxS (P8192_04915); pyridoxal 5'-phosphate synthase pdxT subunit: pdxT (P8192_04910).
O-Phospho-4-hydroxy-L-threonine => 4-Hydroxy-L-threonine. O-Phospho-4-hydroxy-L-threonine + H2O <=> 4-Hydroxy-L-threonine + Orthophosphate (R05086, EC 4.2.3.1). Catalysed by threonine synthase: thrC (P8192_06135).
Pyridoxal => Pyridoxal phosphate. ATP + Pyridoxal <=> ADP + Pyridoxal phosphate (R00174, EC 2.7.1.35). Catalysed by pyridoxine kinase: thiD (P8192_03015).
Pyridoxine => Pyridoxine phosphate. ATP + Pyridoxine <=> ADP + Pyridoxine phosphate (R01909, EC 2.7.1.35). Catalysed by pyridoxine kinase: thiD.
Pyridoxamine => Pyridoxamine phosphate. ATP + Pyridoxamine <=> ADP + Pyridoxamine phosphate (R02493, EC 2.7.1.35). Catalysed by pyridoxine kinase: thiD.

Name of this pathway: Vitamin B6 metabolism - Citricoccus muralis
KEGG pathway cmua00750
Class: Metabolism > Metabolism of cofactors and vitamins

Modules complete in this genome:
Pyridoxal phosphate biosynthesis, R5P + glyceraldehyde-3P + glutamine => pyridoxal-P (M00916)
